EMBL GEMs Nonomuraea jiangxiensis CGMCC 4 6533: NAD Metabolism
Organism: Nonomuraea jiangxiensis CGMCC 4 6533
4 reactions and 3 genes.
The model file names no subsystems; reactions are grouped by the subsystem or pathway that their identifiers have in BiGG, VMH, KEGG or MetaCyc, so a group may be only a fragment of its pathway.

reaction | equation | compartment | EC | gene rule | PMID
NADS2: Nicotinate-mononucleotide adenylyltransferase | ATP + Deamino-NAD+ + L-Glutamine + H2O => AMP + L-Glutamate + H+ + Nicotinamide adenine dinucleotide + Diphosphate | cytosol | 6.3.5.1 | WP_090933557.1 or WP_090946140.1 | -
NMNHYD: Nicotinamide ribonucleotide phosphohydrolase | H2O + NMN => Phosphate + N Ribosylnicotinamide C11H15N2O5 | cytosol | 3.1.3.5 | WP_090932985.1 | -
NP1: Nucleotide phosphatase | H+ + Nicotinate + Alpha-D-Ribose 1-phosphate => Phosphate + Nicotinate D-ribonucleoside | cytosol | 2.4.2.1 | - | -
NICRNS: Nicotinate D-ribonucleotide synthase (ATP) | ATP + Nicotinate D-ribonucleoside => ADP + H+ + Nicotinate D-ribonucleotide | cytosol | 2.7.1.173 | WP_090932985.1 | -

Genes: WP_090933557.1, WP_090946140.1, WP_090932985.1